Pyrimidine metabolism in Nocardia exalbida NBRC 100660
Subsystem of 1206729.4 (emmamglass/ProbioticsAndWomensHealth), a genome-scale metabolic model of Nocardia exalbida NBRC 100660. It holds 66 reactions and 72 genes.
The model file names no subsystems; reactions are grouped by the subsystem or pathway that their identifiers have in BiGG, VMH, KEGG or MetaCyc, so a group may be only a fragment of its pathway.
Gene identifiers with a prefix, such as nbr:O3I_030645, appear to be sequence matches in KEGG and can belong to other species.

- 5-Methylcytosine + H2O + H+ <-> Thymine + NH3 in the cytosol. 5-Methylcytosine aminohydrolase (EC 3.5.4.1), encoded by nbr:O3I_030645 or sfa:Sfla_2548.
- Phosphate + Thymidine <-> deoxyribose-1-phosphate + Thymine in the cytosol. Thymidine:Phosphate Deoxy-Alpha-D-Ribosyltransferase (EC 2.4.2.2, 2.4.2.4), encoded by nbr:O3I_005410.
- Phosphate + Deoxyuridine <-> Uracil + deoxyribose-1-phosphate in the cytosol. deoxyuridine:orthophosphate 2-deoxy-D-ribosyltransferase (EC 2.4.2.1, 2.4.2.23, 2.4.2.3), encoded by nbr:O3I_005410 or nah:F5544_06520.
- O2 + Uracil + FMNH2 -> (2Z)-3-(carbamoylamino)prop-2-eneperoxoic acid + FMN in the cytosol. Uracil,Fmnh2:Oxygen Oxidoreductase (Uracil Hydroxylating, Ring-Opening) (EC 1.14.99.46), encoded by sphi:TS85_05045 or avi:Avi_7126 or splm:BXU08_06035 or hea:HL652_16070 or psea:WY02_01035.
- (2Z)-3-(carbamoylamino)prop-2-eneperoxoic acid + H2O <-> (2Z)-3-aminoprop-2-eneperoxoic acid + H+ + Carbamate in the cytosol. (Z)-3-ureidoacrylate-peracid amidohydrolase (EC 3.5.1.-, 3.5.1.110), encoded by psin:CAK95_10600 or aeb:C6I20_14975.
- Uracil + PRPP -> PPi + H+ + UMP in the cytosol. UMP diphosphorylase (EC 2.4.2.9), encoded by noz:DMB37_26460 or nfr:ERS450000_00431.
- UMP + H2O -> Uridine + Phosphate in the cytosol. Rxnqt-4150 (EC 3.1.3.5), encoded by aja:AJAP_41355 or atu:Atu3770 or rht:NT26_2727 or bana:BARAN1_0251 or nbr:O3I_017660.
- ITP + Uridine <-> H+ + IDP + UMP in the cytosol. ITP:uridine 5'-phosphotransferase (EC 2.7.1.48), encoded by brr:C1N80_08300 or celz:E5225_04875.
- ITP + Cytidine <-> CMP + H+ + IDP in the cytosol. ITP:cytidine 5'-phosphotransferase (EC 2.7.1.48), encoded by brr:C1N80_08300 or celz:E5225_04875.
- ATP + H+ + UMP <-> ADP + UDP in the cytosol. Ump Kinase (EC 2.7.4.14, 2.7.4.22, 2.7.4.4), encoded by ncy:NOCYR_3845 or noz:DMB37_33940.
- Uridine + dUTP <-> H+ + UMP + dUDP in the cytosol. dUTP:uridine 5'-phosphotransferase (EC 2.7.1.48), encoded by brr:C1N80_08300 or celz:E5225_04875.
- dGTP + Uridine <-> H+ + UMP + dGDP in the cytosol. dGTP:uridine 5'-phosphotransferase (EC 2.7.1.48), encoded by brr:C1N80_08300 or celz:E5225_04875.
- GTP + Uridine <-> GDP + H+ + UMP in the cytosol. GTP:uridine 5'-phosphotransferase (EC 2.7.1.48), encoded by brr:C1N80_08300 or celz:E5225_04875.
- UTP + Uridine <-> UDP + H+ + UMP in the cytosol. UTP:uridine 5'-phosphotransferase (EC 2.7.1.48), encoded by brr:C1N80_08300 or celz:E5225_04875.
- Uridine + dCTP <-> H+ + UMP + dCDP in the cytosol. dCTP:uridine 5'-phosphotransferase (EC 2.7.1.48), encoded by brr:C1N80_08300 or celz:E5225_04875.
- Uridine + TTP <-> H+ + UMP + dTDP in the cytosol. dTTP:uridine 5'-phosphotransferase (EC 2.7.1.48), encoded by brr:C1N80_08300 or celz:E5225_04875.
- ATP + Uridine <-> ADP + H+ + UMP in the cytosol. ATP:uridine 5'-phosphotransferase (EC 2.7.1.48), encoded by brr:C1N80_08300 or celz:E5225_04875.
- dATP + Uridine <-> H+ + UMP + dADP in the cytosol. dATP:uridine 5'-phosphotransferase (EC 2.7.1.48), encoded by brr:C1N80_08300 or celz:E5225_04875.
- dATP + Cytidine <-> CMP + H+ + dADP in the cytosol. dATP:cytidine 5'-phosphotransferase (EC 2.7.1.48), encoded by brr:C1N80_08300 or celz:E5225_04875.
- dTMP + ATP + H+ <-> dTDP + ADP in the cytosol. Thymidylate Kinase (EC 2.7.4.12, 2.7.4.13, 2.7.4.9), encoded by ncy:NOCYR_4336 or fri:FraEuI1c_0317.
- TTP + Cytidine <-> CMP + H+ + dTDP in the cytosol. dTTP:cytidine 5'-phosphotransferase (EC 2.7.1.48), encoded by brr:C1N80_08300 or celz:E5225_04875.
- ATP + dTDP <-> ADP + TTP in the cytosol. Dtdp Phosphotransferase (EC 2.7.4.6), encoded by noz:DMB37_29795.
- CDP + trdrd <-> dCDP + H2O + trdox in the cytosol. 2'-Deoxycytidine diphosphate:oxidized-thioredoxin 2'-oxidoreductase (EC 1.17.4.1), encoded by ncy:NOCYR_4067 or jpo:G7058_09485 or mkr:MKOR_38700 or nsl:BOX37_23135.
- dCTP + Cytidine <-> CMP + H+ + dCDP in the cytosol. dCTP:cytidine 5'-phosphotransferase (EC 2.7.1.48), encoded by brr:C1N80_08300 or celz:E5225_04875.
- ATP + H+ + dCMP <-> ADP + dCDP in the cytosol. Cytidylate Kinase (EC 2.7.4.14, 2.7.4.25), encoded by noz:DMB37_33940.
- ATP + dCDP <-> ADP + dCTP in the cytosol. Dcdp Phosphotransferase (EC 2.7.4.6), encoded by noz:DMB37_29795.
- dCTP + H2O + H+ <-> dUTP + NH3 in the cytosol. Dctp Deaminase (EC 3.5.4.13), encoded by nfa:NFA_54290.
- dUTP + Cytidine <-> CMP + H+ + dUDP in the cytosol. dUTP:cytidine 5'-phosphotransferase (EC 2.7.1.48), encoded by brr:C1N80_08300 or celz:E5225_04875.
- dUMP + ATP + H+ <-> dUDP + ADP in the cytosol. ATP:dUMP phosphotransferase (EC 2.7.4.4, 2.7.4.9), encoded by ncy:NOCYR_4336 or fri:FraEuI1c_0317.
- UDP + trdrd <-> H2O + dUDP + trdox in the cytosol. 2'-Deoxyuridine 5'-diphosphate:oxidized-thioredoxin (EC 1.17.4.1), encoded by ncy:NOCYR_4067 or jpo:G7058_09485 or mkr:MKOR_38700 or nsl:BOX37_23135.
- ATP + dUDP <-> ADP + dUTP in the cytosol. Dudp Phosphotransferase (EC 2.7.4.6), encoded by noz:DMB37_29795.
- H2O + dUTP -> PPi + 2 H+ + dUMP in the cytosol. Dutp Pyrophosphatase (EC 3.6.1.19, 3.6.1.23), encoded by nah:F5544_29420 or noz:DMB37_15880 or noz:DMB37_27435 or cst:CLOST_0588.
- H2O + dUMP -> Deoxyuridine + Phosphate in the cytosol. 5'-Nucleotidase (Dump) (EC 3.1.3.5), encoded by aja:AJAP_41355 or atu:Atu3770 or rht:NT26_2727 or bana:BARAN1_0251 or nbr:O3I_017660.
- H2O + H+ + Deoxycytidine <-> NH3 + Deoxyuridine in the cytosol. Deoxycytidine aminohydrolase (EC 3.5.4.14, 3.5.4.5), encoded by nbr:O3I_005400 or dau:Daud_2046.
- 5-10-Methylenetetrahydrofolate + dUMP -> dTMP + Dihydrofolate in the cytosol. 5,10-Methylenetetrahydrofolate:dUMP C-methyltransferase (EC 2.1.1.45), encoded by nah:F5544_40330.
- H2O + dTMP -> Thymidine + Phosphate in the cytosol. 5'-nucleotidase (dTMP) (EC 3.1.3.35, 3.1.3.5), encoded by aja:AJAP_41355 or atu:Atu3770 or rht:NT26_2727 or bana:BARAN1_0251 or nbr:O3I_017660.
- trdox + NADPH + H+ <-> trdrd + NADP in the cytosol. Thioredoxin Reductase (Nadph) (EC 1.6.4.5, 1.8.1.9), encoded by req:REQ_25220 or nah:F5544_42095 or sync:CB0101_05815 or nbr:O3I_042095 or mauu:NCTC10437_03774 or rby:CEJ39_00125 or mshg:MSG_02142 or nad:NCTC11293_04798 or mthn:4412656_02447 or eol:Emtol_0224 or cceu:CBR64_10230.
- dGTP + Cytidine <-> CMP + H+ + dGDP in the cytosol. dGTP:cytidine 5'-phosphotransferase (EC 2.7.1.48), encoded by brr:C1N80_08300 or celz:E5225_04875.
- H2O + H+ + Cytidine <-> NH3 + Uridine in the cytosol. Cytidine Deaminase (EC 3.5.4.5), encoded by nbr:O3I_005400 or dau:Daud_2046.
- L-Glutamine + H2CO3 + H2O + 2 ATP -> Carbamoylphosphate + 2 ADP + Phosphate + L-Glutamate + 2 H+ in the cytosol. CARBPSYN-RXN (EC 6.3.5.5), encoded by haxi:HAALTHF_04080n or fsy:FsymDg_3316 or nfr:ERS450000_00436 or ncy:NOCYR_3509.
- L-Aspartate + Carbamoylphosphate -> Phosphate + H+ + N-Carbamoyl-L-aspartate in the cytosol. ASPCARBTRANS-RXN (EC 2.1.3.2), encoded by nfa:NFA_36230.
- N-Carbamoyl-L-aspartate + H+ <-> S-Dihydroorotate + H2O in the cytosol. Dihydroorotase (EC 3.5.2.3), encoded by nbr:O3I_028255.
- S-Dihydroorotate + Chinone <-> Orotate + Quinol in the cytosol. (S)-dihydroorotate:quinone oxidoreductase (EC 1.3.5.2), encoded by nah:F5544_22440.
- PPi + H+ + Orotidylic acid <-> PRPP + Orotate in the cytosol. OPRT (EC 2.4.2.10), encoded by ncy:NOCYR_5245.
- (2Z)-3-(carbamoylamino)prop-2-enoate + H2O -> (2Z)-3-aminoprop-2-enoate + H+ + Carbamate in the cytosol. Ureidoacrylate Amidohydrolase (EC 3.5.1.110), encoded by psin:CAK95_10600 or aeb:C6I20_14975.
- Hydracrylic acid + NADP <-> 3-Oxopropanoate + NADPH + H+ in the cytosol. 3-Hydroxypropionate:Nadp+ Oxidoreductase (EC 1.1.1.-, 1.1.1.298), encoded by gau:GAU_0911 or ada:A5CPEGH6_14920 or sini:GT972_09050 or stri:C7M71_019345 or gba:J421_2815 or tum:CBW65_02140.
- H2O + CMP <-> Cytosine + alpha-D-Ribose 5-phosphate in the cytosol. Cytidine-5'-Monophosphate Phosphoribohydrolase (EC 3.2.2.10), encoded by pmu:PM0475.
- Cytosine + H2O + H+ -> Uracil + NH3 in the cytosol. Cytosine aminohydrolase (EC 3.5.4.1), encoded by nbr:O3I_030645 or sfa:Sfla_2548.
- dCMP + H2O -> Deoxycytidine + Phosphate in the cytosol. 5'-Nucleotidase (Dcmp) (EC 3.1.3.-, 3.1.3.5), encoded by aja:AJAP_41355 or atu:Atu3770 or rht:NT26_2727 or bana:BARAN1_0251 or nbr:O3I_017660.
- H2O + CMP -> Cytidine + Phosphate in the cytosol. Cytidine-5'-Monophosphate Phosphohydrolase (EC 3.1.3.5, 3.1.3.91), encoded by aja:AJAP_41355 or atu:Atu3770 or rht:NT26_2727 or bana:BARAN1_0251 or nbr:O3I_017660.
- UTP + Cytidine <-> UDP + CMP + H+ in the cytosol. UTP:cytidine 5'-phosphotransferase (EC 2.7.1.48), encoded by brr:C1N80_08300 or celz:E5225_04875.
- ATP + Cytidine <-> ADP + CMP + H+ in the cytosol. ATP:cytidine 5'-phosphotransferase (EC 2.7.1.-, 2.7.1.213, 2.7.1.48), encoded by brr:C1N80_08300 or celz:E5225_04875.
- GTP + Cytidine <-> GDP + CMP + H+ in the cytosol. GTP:cytidine 5'-phosphotransferase (EC 2.7.1.-, 2.7.1.48), encoded by brr:C1N80_08300 or celz:E5225_04875.
- UppppU + H2O -> UTP + H+ + UMP in the cytosol. P1,P4-Bis(5'-Uridyl)-Tetraphosphate Uridylohydrolase (EC 3.6.1.17), encoded by tne:Tneu_1020 or pcl:Pcal_0237 or lff:LBFF_1842.
- CTP + H2O + H+ <-> UTP + NH3 in the cytosol. CTP aminohydrolase (EC 3.5.4.13), encoded by nfa:NFA_54290.
- H2O + ATP + L-Glutamine + UTP -> ADP + Phosphate + L-Glutamate + CTP + 2 H+ in the cytosol. CTP synthase (EC 6.3.4.2), encoded by hhm:BN341_18130 or noz:DMB37_33900.
- ATP + CDP <-> ADP + CTP in the cytosol. ATP:CDP phosphotransferase (EC 2.7.4.6), encoded by noz:DMB37_29795.
- ATP + NH3 + UTP -> ADP + Phosphate + CTP + 2 H+ in the cytosol. Utp:Ammonia Ligase (Adp-Forming) (EC 6.3.4.2), encoded by hhm:BN341_18130 or noz:DMB37_33900.
- ATP + UDP <-> ADP + UTP in the cytosol. ATP:UDP phosphotransferase (EC 2.7.4.6), encoded by noz:DMB37_29795.
- ATP + CMP + H+ <-> ADP + CDP in the cytosol. Cytidylate Kinase (EC 2.7.4.14, 2.7.4.25), encoded by noz:DMB37_33940.
- Orotidylic acid + H+ -> CO2 + UMP in the cytosol. ODCase (EC 4.1.1.23), encoded by noz:DMB37_07265 or smal:SMALA_6150.
- Hydrouracil + H2O <-> H+ + 3-Ureidopropanoate in the cytosol. Dihydropyrimidinase (EC 3.5.2.2), encoded by noz:DMB37_05850.
- 3-Ureidopropanoate + H2O + 2 H+ -> CO2 + NH3 + beta-Alanine in the cytosol. Beta-ureidopropionase (EC 3.5.1.6), encoded by noz:DMB37_05855.
- Dihydrothymine + H2O <-> 3-Ureidoisobutyrate + H+ in the cytosol. 5,6-Dihydrothymine amidohydrolase (EC 3.5.2.2), encoded by noz:DMB37_05850.
- 3-Ureidoisobutyrate + H2O + 2 H+ -> L-3-Amino-isobutyrate + CO2 + NH3 in the cytosol. 3-Ureidoisobutyrate amidohydrolase (EC 3.5.1.6), encoded by noz:DMB37_05855.
- 2'-Deoxy-5-hydroxymethylcytidine-5'-diphosphate + ATP <-> 2'-Deoxy-5-hydroxymethylcytidine-5'-triphosphate + ADP in the cytosol. Atp:2'-Deoxy-5-Hydroxymethylcytidine-5'-Diphosphate Phosphotransferase (EC 2.7.4.6), encoded by noz:DMB37_29795.

Genes: nbr:O3I_030645, sfa:Sfla_2548, haxi:HAALTHF_04080n, fsy:FsymDg_3316, nfr:ERS450000_00436, ncy:NOCYR_3509, psin:CAK95_10600, aeb:C6I20_14975, sphi:TS85_05045, avi:Avi_7126, splm:BXU08_06035, hea:HL652_16070, psea:WY02_01035, gau:GAU_0911, ada:A5CPEGH6_14920, sini:GT972_09050, stri:C7M71_019345, gba:J421_2815, tum:CBW65_02140, req:REQ_25220, nah:F5544_42095, sync:CB0101_05815, nbr:O3I_042095, mauu:NCTC10437_03774, rby:CEJ39_00125, mshg:MSG_02142, nad:NCTC11293_04798, mthn:4412656_02447, eol:Emtol_0224, cceu:CBR64_10230, ncy:NOCYR_4336, fri:FraEuI1c_0317, nfa:NFA_54290, hhm:BN341_18130, noz:DMB37_33900, ncy:NOCYR_4067, jpo:G7058_09485, mkr:MKOR_38700, nsl:BOX37_23135, pmu:PM0475, aja:AJAP_41355, atu:Atu3770, rht:NT26_2727, bana:BARAN1_0251, nbr:O3I_017660, ncy:NOCYR_3845, noz:DMB37_33940, brr:C1N80_08300, celz:E5225_04875, nbr:O3I_005410, nah:F5544_06520, nah:F5544_29420, noz:DMB37_15880, noz:DMB37_27435, cst:CLOST_0588, nbr:O3I_028255, noz:DMB37_26460, nfr:ERS450000_00431, tne:Tneu_1020, pcl:Pcal_0237, lff:LBFF_1842, nah:F5544_40330, noz:DMB37_05855, nfa:NFA_36230, nbr:O3I_005400, dau:Daud_2046, nah:F5544_22440, noz:DMB37_07265, smal:SMALA_6150, noz:DMB37_05850, ncy:NOCYR_5245, noz:DMB37_29795